Organism: Malassezia restricta CBS 7877. Proteins placed by automatic annotation (unreviewed entries).

Sub-pathway: (R)-lactate from methylglyoxal
Step 2 of 2: hydroxyacylglutathione hydrolase (EC 3.1.2.6). Genes: DNF11_3144 (A0A3G2S7M5)
  an S-(2-hydroxyacyl)glutathione + H2O = a 2-hydroxy carboxylate + glutathione + H(+) [RHEA:21864]

Not placed at a step:
Other members. Genes: GLO1 (DNF11_2286, A0A3G2S5Y8)

Pathway: methylglyoxal degradation (secondary metabolite metabolism) in Malassezia restricta CBS 7877.
